One subsystem of AGORA2 Lactobacillus apis LMG 26964, a genome-scale metabolic model of Lactobacillus apis LMG 26964, version 2.01: 10 reactions and 11 genes.
Reactions are grouped by the subsystem they have in other AGORA2 strains.

reaction | equation | compartment | EC | gene rule | PMID
N-Acetylglucosamine-6-Phosphate Deacetylase | N-acetyl-D-glucosamine 6-phosphate(2-) + H2O => Acetate + D-Glucosamine 6-phosphate | cytoplasm | 3.5.1.25 | CRG87_RS04965 | -
Glucosamine-6-Phosphate Deaminase | D-Glucosamine 6-phosphate + H2O => D-Fructose 6-phosphate + Ammonium | cytoplasm | 3.5.99.6 | CRG87_RS07085 | -
Glutamine-Fructose-6-Phosphate Transaminase | D-Fructose 6-phosphate + L-glutamine => D-Glucosamine 6-phosphate + L-glutamate | cytoplasm | 2.6.1.16 | CRG87_RS00210 or CRG87_RS01135 | -
Hexosaminidase | N,N-diacetylchitobiose + H2O <=> 2 N-acetyl-D-glucosamine | cytoplasm | 3.2.1.52 | CRG87_RS01385 | -
UDP-N-Acetylglucosamine Diphosphorylase | N-Acetyl-D-glucosamine 1-phosphate + H+ + UTP => Diphosphate + UDP-N-acetyl-alpha-D-glucosamine(2-) | cytoplasm | 2.7.7.23 | CRG87_RS05350 and CRG87_RS05350 | -
UDP-N-acetylglucosamine 2-epimerase | UDP-N-acetyl-alpha-D-glucosamine(2-) <=> UDP-N-acetyl-D-mannosamine | cytoplasm | 5.1.3.14 | CRG87_RS00635 | -
beta-1,4-N-acetylmannosaminyltransferase | UDP-N-acetyl-D-mannosamine + Undecaprenyl diphospho N-acetyl-glucosamine <=> N-Acetyl-beta-D-mannosaminyl-1,4-N-acetyl-D- glucosaminyldiphosphoundecaprenol + H+ + UDP | cytoplasm | 2.4.1.187 | CRG87_RS04530 | -
UDP-N-acetyl-D-glucosamine 2-epimerase (Hydrolysis) | H2O + UDP-N-acetyl-alpha-D-glucosamine(2-) <=> N-acetyl-D-mannosamine + H+ + UDP | cytoplasm | 3.2.1.183, 5.1.3.14, 5.1.3.7 | CRG87_RS00635 | -
UDP-N-Acetylglucosamine 4-Epimerase | UDP-N-acetyl-alpha-D-glucosamine(2-) <=> UDP-N-acetyl-D-galactosamine(2-) | cytoplasm | 5.1.3.7 | CRG87_RS02475 or CRG87_RS04285 | -
UDP-N-acetylglucosamine 1-carboxyvinyltransferase (EC 2.5.1.7) | Phosphoenolpyruvate + UDP-N-acetyl-alpha-D-glucosamine(2-) <=> phosphate + UDP-N-acetyl-3-O-(1-carboxyvinyl)-D-glucosamine | cytoplasm | 2.5.1.7 | CRG87_RS05265 | -

Genes: CRG87_RS04965, CRG87_RS01385, CRG87_RS07085, CRG87_RS00210, CRG87_RS01135, CRG87_RS04530, CRG87_RS00635, CRG87_RS02475, CRG87_RS04285, CRG87_RS05265, CRG87_RS05350

Subsystem: Aminosugar metabolism